Clusters of the STRING functional association network
Organism: Shewanella frigidimarina NCIMB 400

Lysine biosynthesis, and DNA integration: lptM, lysA, dapF, SFRI_RS02320, xerC
Mixed, incl. Pentose phosphate pathway, and Starch and sucrose metabolism: fbp, tkt, epd, pgk, fba, prs, rpiA, tpiA, deoC, deoA, deoB, eno, SFRI_RS05585, SFRI_RS05590, SFRI_RS06505, mak, galE, galU, pdxB, crr, ptsP, SFRI_RS09100, SFRI_RS09725, zwf, pgl, edd, SFRI_RS09745, SFRI_RS09765, SFRI_RS09770, SFRI_RS09775, SFRI_RS09785, SFRI_RS09790, pgm, gap, SFRI_RS09980, SFRI_RS11110, SFRI_RS11120, glgC, SFRI_RS11130, glgX, glgB, malQ, SFRI_RS11880, ptsG, gndA, SFRI_RS14715, SFRI_RS14720, SFRI_RS14725, SFRI_RS14985, tal, pgi, SFRI_RS16040, hpf, ptsN, rapZ, SFRI_RS17435, rbsK, SFRI_RS20495, gtfA, SFRI_RS20570
Mixed, incl. Pentose phosphate pathway, and Import across plasma membrane: fbp, tkt, epd, pgk, fba, prs, rpiA, tpiA, deoC, deoA, deoB, eno, SFRI_RS06505, mak, pdxB, crr, ptsP, SFRI_RS09100, SFRI_RS09725, zwf, pgl, edd, SFRI_RS09745, SFRI_RS09765, SFRI_RS09770, SFRI_RS09775, SFRI_RS09785, SFRI_RS09790, pgm, gap, SFRI_RS09980, SFRI_RS11880, ptsG, gndA, SFRI_RS14985, tal, pgi, SFRI_RS16040, hpf, ptsN, rapZ, SFRI_RS17435, rbsK, SFRI_RS20495, SFRI_RS20570
Pentose phosphate pathway, and Glycolysis / Gluconeogenesis: fbp, tkt, epd, pgk, fba, prs, rpiA, tpiA, deoC, deoA, deoB, eno, SFRI_RS06505, mak, pdxB, crr, ptsP, SFRI_RS09100, SFRI_RS09725, zwf, pgl, edd, SFRI_RS09745, SFRI_RS09765, SFRI_RS09770, SFRI_RS09775, SFRI_RS09785, SFRI_RS09790, pgm, gap, SFRI_RS09980, SFRI_RS11880, ptsG, gndA, SFRI_RS14985, tal, pgi, SFRI_RS16040, rbsK, SFRI_RS20495, SFRI_RS20570
Ribosome: rplK, rplA, rplJ, rplL, rpsO, rpmF, rplT, rpmI, rplS, rpsP, rpmA, rplU, rplI, rpsR, rpsF, rpsI, rplM, rpmG, rpmB
Pentose phosphate pathway, and Import across plasma membrane: tkt, epd, pgk, fba, prs, rpiA, tpiA, deoC, deoA, deoB, eno, SFRI_RS06505, mak, pdxB, crr, ptsP, SFRI_RS09100, SFRI_RS09725, zwf, pgl, edd, SFRI_RS09745, pgm, gap, SFRI_RS09980, SFRI_RS11880, ptsG, gndA, SFRI_RS14985, tal, pgi, SFRI_RS16040, rbsK, SFRI_RS20570
Pentose phosphate pathway, and Import across plasma membrane: tkt, pgk, fba, tpiA, eno, SFRI_RS06505, mak, crr, ptsP, SFRI_RS09100, SFRI_RS09725, zwf, pgl, edd, SFRI_RS09745, pgm, gap, SFRI_RS09980, SFRI_RS11880, ptsG, gndA, SFRI_RS14985, tal, pgi, SFRI_RS16040, SFRI_RS20570
Glycolysis / Gluconeogenesis, and Phosphotransferase system, enzyme I-like: tkt, pgk, fba, tpiA, eno, SFRI_RS06505, mak, crr, ptsP, SFRI_RS09100, pgm, gap, SFRI_RS09980, SFRI_RS11880, ptsG, SFRI_RS14985, tal, pgi, SFRI_RS20570
Glycolysis, and Glyceraldehyde-3-phosphate dehydrogenase, type I: tkt, pgk, fba, tpiA, eno, pgm, gap, SFRI_RS09980, SFRI_RS11880, SFRI_RS14985, tal, pgi, SFRI_RS20570
Glycolysis: pgk, fba, tpiA, eno, gap
Pentose phosphate pathway: tkt, pgm, SFRI_RS14985, tal, pgi
Ribosome: rplK, rplA, rplJ, rplL, rpsO, rplS, rpsP, rpmA, rplU, rplI, rpsR, rpsF, rpsI, rplM
Phosphotransferase system, and Carbohydrate kinase activity: SFRI_RS06505, mak, crr, ptsP, SFRI_RS09100, ptsG
Ribosome: rpsO, rplS, rpsP, rpmA, rplU, rpsI, rplM
Gluconate utilization, and Pentose-phosphate shunt: zwf, pgl, edd, SFRI_RS09745, gndA, SFRI_RS16040
Mixed, incl. 5-phosphoribose 1-diphosphate metabolic process, and DeoR-type HTH domain: prs, rpiA, deoC, deoA, deoB, rbsK
Fructose and mannose metabolism, and Nucleobase transport: fbp, SFRI_RS09765, SFRI_RS09770, SFRI_RS09775, SFRI_RS09785, SFRI_RS09790, SFRI_RS20495
Import across plasma membrane, and Cytosolic ribosome: ptsP, hpf, ptsN, rapZ, SFRI_RS17435
Starch and sucrose metabolism, and Galactose metabolic process: galE, galU, SFRI_RS11110, SFRI_RS11120, glgC, SFRI_RS11130, glgX, glgB, malQ, SFRI_RS14715, SFRI_RS14720, SFRI_RS14725, gtfA
Glycogen metabolic process, and 1,4-alpha-oligoglucan phosphorylase activity: SFRI_RS11120, glgC, SFRI_RS11130, glgX, glgB, malQ
Mixed, incl. Glycoside hydrolase superfamily, and MFS transporter superfamily: yjeH, SFRI_RS04215, SFRI_RS04220, SFRI_RS06720, SFRI_RS06725, SFRI_RS06730, SFRI_RS06735, SFRI_RS06740, SFRI_RS06745, SFRI_RS06750, SFRI_RS06755, SFRI_RS06760, SFRI_RS06765, fucP, SFRI_RS06775, SFRI_RS06780, SFRI_RS09115, SFRI_RS09130, SFRI_RS09135, SFRI_RS09140, SFRI_RS09175, SFRI_RS09180, SFRI_RS09185, SFRI_RS09190, SFRI_RS09195, SFRI_RS09200, SFRI_RS11730, SFRI_RS11735, SFRI_RS14880, SFRI_RS18030, SFRI_RS18035, SFRI_RS18040, treF, SFRI_RS18405, SFRI_RS18410, galK, SFRI_RS18855, SFRI_RS18860, hxpB, SFRI_RS20500, SFRI_RS20505
Mixed, incl. Glycoside hydrolase superfamily, and Flavin-dependent halogenase: SFRI_RS06720, SFRI_RS06725, SFRI_RS06730, SFRI_RS06735, SFRI_RS06740, SFRI_RS06745, SFRI_RS06750, SFRI_RS06755, SFRI_RS06760, SFRI_RS06765, fucP, SFRI_RS06775, SFRI_RS06780, SFRI_RS09115, SFRI_RS09130, SFRI_RS09135, SFRI_RS09140, SFRI_RS09185, SFRI_RS09190, SFRI_RS09195, SFRI_RS09200, SFRI_RS14880, SFRI_RS18405, SFRI_RS18410, SFRI_RS20500, SFRI_RS20505
Mixed, incl. Flavin-dependent halogenase, and SapC: SFRI_RS06725, SFRI_RS06730, SFRI_RS06735, SFRI_RS06740, SFRI_RS06745, SFRI_RS06750, SFRI_RS09115, SFRI_RS09185, SFRI_RS09190, SFRI_RS14880, SFRI_RS18405, SFRI_RS18410
Flavin-dependent halogenase, and SapC: SFRI_RS06725, SFRI_RS06730, SFRI_RS06735, SFRI_RS06740, SFRI_RS06745, SFRI_RS09185
Glycoside hydrolase superfamily, and Six-hairpin glycosidase superfamily: SFRI_RS06720, SFRI_RS06765, SFRI_RS06775, SFRI_RS09130, SFRI_RS09135, SFRI_RS09140, SFRI_RS09195
Mixed, incl. Glycosyl hydrolase, all-beta, and Galactose metabolic process: yjeH, SFRI_RS04215, SFRI_RS04220, SFRI_RS09175, SFRI_RS09180, SFRI_RS11730, SFRI_RS11735, galK, SFRI_RS18855, SFRI_RS18860, hxpB
Glycosyl hydrolase, all-beta, and Aldo-keto reductase: yjeH, SFRI_RS04215, SFRI_RS04220, SFRI_RS09175, SFRI_RS09180, hxpB
Galactose metabolic process, and Gfo/Idh/MocA-like oxidoreductase, C-terminal: SFRI_RS11730, SFRI_RS11735, galK, SFRI_RS18855, SFRI_RS18860
Mixed, incl. Haloacid dehalogenase-like hydrolase, and Monocarboxylic acid transport: SFRI_RS01965, SFRI_RS01970, rpe, gph, trpS, rluC, SFRI_RS07675, SFRI_RS13545, SFRI_RS13550, SFRI_RS13555, SFRI_RS15865
Mixed, incl. tRNA synthetases class I (W and Y), and Phosphoglycolate phosphatase activity: SFRI_RS01965, SFRI_RS01970, rpe, gph, trpS
Citrate cycle (TCA cycle), and Propionate metabolic process: SFRI_RS01215, acnA, SFRI_RS02370, SFRI_RS02375, SFRI_RS02380, SFRI_RS02625, SFRI_RS20945, SFRI_RS02635, SFRI_RS03505, SFRI_RS03510, SFRI_RS03515, maeA, SFRI_RS04540, cctA, SFRI_RS09540, prpB, prpC, acnD, prpF, SFRI_RS10450, SFRI_RS11095, SFRI_RS11635, sucD, sucC, odhB, sucA, SFRI_RS12055, sdhA, sdhD, sdhC, SFRI_RS12075, ifcA, SFRI_RS14380, gabT, gabD, mdh, fccA, acnB
Citrate cycle (TCA cycle): SFRI_RS01215, acnA, SFRI_RS02370, SFRI_RS02375, SFRI_RS02380, SFRI_RS03505, SFRI_RS03510, SFRI_RS03515, maeA, SFRI_RS04540, cctA, SFRI_RS10450, SFRI_RS11095, SFRI_RS11635, sucD, sucC, odhB, sucA, SFRI_RS12055, sdhA, sdhD, sdhC, SFRI_RS12075, ifcA, SFRI_RS14380, gabT, gabD, mdh, fccA, acnB
Citrate cycle (TCA cycle), and Lysine degradation: SFRI_RS01215, SFRI_RS02370, SFRI_RS02375, SFRI_RS02380, SFRI_RS03505, SFRI_RS03510, SFRI_RS03515, maeA, SFRI_RS04540, SFRI_RS10450, SFRI_RS11095, sucD, sucC, odhB, sucA, SFRI_RS12055, sdhA, sdhD, sdhC, ifcA, gabT, gabD, mdh, fccA
Succinate dehydrogenase activity, and CoA-ligase: SFRI_RS02370, SFRI_RS02375, SFRI_RS02380, SFRI_RS03505, SFRI_RS03510, SFRI_RS03515, sucD, sucC, odhB, sucA, SFRI_RS12055, sdhA, sdhD, sdhC, ifcA, fccA
Tricarboxylic acid cycle, and Dehydrogenase E1 component: sucD, sucC, odhB, sucA, SFRI_RS12055, sdhA, sdhD, sdhC
Succinate dehydrogenase activity: SFRI_RS02370, SFRI_RS02375, SFRI_RS02380, SFRI_RS03505, SFRI_RS03510, SFRI_RS03515
Aconitate hydratase activity, and Citrate synthase: acnA, SFRI_RS11635, SFRI_RS12075, SFRI_RS14380, acnB
Propionate catabolic process, and Citrate synthase: SFRI_RS09540, prpB, prpC, acnD, prpF
Mixed, incl. Propanoate metabolism, and Malate synthase: SFRI_RS01645, SFRI_RS01650, SFRI_RS01655, SFRI_RS01660, SFRI_RS01665, acuI, aceB, aceA, SFRI_RS06875, SFRI_RS06880, acsA, adhE, SFRI_RS09945, SFRI_RS09950, SFRI_RS09955, pflB, pflA, ackA, pta, SFRI_RS14100, aptA, SFRI_RS15620, glcB, SFRI_RS16200, lpdA, aceF, aceE
Propanoate metabolism: acuI, SFRI_RS06875, SFRI_RS06880, acsA, adhE, pflB, pflA, ackA, pta, SFRI_RS14100, aptA, SFRI_RS15620
